# Vitamin B6 metabolism - Brugia malayi (filaria)
KEGG pathway bmy00750
Organism: Brugia malayi (filaria) (Eukaryotes > Animals > other Ecdysozoa > Nematodes)
Projected from a reference pathway through KEGG orthologs, so not all of it need apply to this organism.
Only part of this genome's gene assignments is listed here.
Class: Metabolism > Metabolism of cofactors and vitamins

Reactions
- Pyridoxine phosphate => Pyridoxal phosphate. Pyridoxine phosphate + Oxygen <=> Hydrogen peroxide + Pyridoxal phosphate (R00278, EC 1.4.3.5). Catalysed by pyridoxamine 5'-phosphate oxidase: Bm4511 (BM_BM4511).
- Pyridoxal => Pyridoxal phosphate. ATP + Pyridoxal <=> ADP + Pyridoxal phosphate (R00174, EC 2.7.1.35). Catalysed by pyridoxine kinase: Bma-pdxk-1 (BM_BM4525).
- Pyridoxine <=> Pyridoxal. Pyridoxine + Oxygen <=> Pyridoxal + Hydrogen peroxide (R01711, EC 1.4.3.5). Catalysed by pyridoxamine 5'-phosphate oxidase: Bm4511.
- Pyridoxine => Pyridoxine phosphate. ATP + Pyridoxine <=> ADP + Pyridoxine phosphate (R01909, EC 2.7.1.35). Catalysed by pyridoxine kinase: Bma-pdxk-1.
- Pyridoxamine phosphate => Pyridoxal phosphate. Pyridoxamine phosphate + H2O + Oxygen <=> Pyridoxal phosphate + Ammonia + Hydrogen peroxide (R00277, EC 1.4.3.5). Catalysed by pyridoxamine 5'-phosphate oxidase: Bm4511.
- Pyridoxamine <=> Pyridoxal. Pyridoxamine + H2O + Oxygen <=> Pyridoxal + Ammonia + Hydrogen peroxide (R01710, EC 1.4.3.5). Catalysed by pyridoxamine 5'-phosphate oxidase: Bm4511.
- Pyridoxamine => Pyridoxamine phosphate. ATP + Pyridoxamine <=> ADP + Pyridoxamine phosphate (R02493, EC 2.7.1.35). Catalysed by pyridoxine kinase: Bma-pdxk-1.
